Organism: Arabidopsis thaliana
Source: PlantRegMap
Method: promoter motif matches that lie in conserved elements or pass the FunTFBS conservation filter

Targets with a functional binding site (FunTFBS) (66):
YSL8, AT1G19380, AT1G33610, VSR5, AT5G07150, AT4G20930, AT5G05230, CAM3, AT3G51360, IDL1, MIR157c, AT3G62220, AKR4C10, AT3G03000, AT5G53360, SUT2, IPK2a, AT5G24040, WAVH2, AT3G46340, AT3G23175, AT4G27852, AT3G62120, U2.2, AT3G48570,
AT5G43100, AT1G24996, YSL3, AT1G23560, MPK2, AT5G01890, AT5G07040, DFR, NRT2.4, RHS19, ENT6, HXK3, WAKL2, DAF1, EXO70C2, NUDX25, AT3G57640, AT4G10465, SP1L3, AT2G19790, AT2G30020, AT1G25025, PYD2, AT1G69450, GSO1,
CAM2, AT2G30100, SLAH4, ALG10, AT5G42440, TLP1, AT1G59570, AT5G07360, WRKY15, AT5G25050, AT5G19750, UPS1, GER2, AT5G16940, AT3G14470, AT2G37780

Targets with a motif in a conserved element (221):
AT1G25550, AT1G08310, AT3G49410, AT4G13960, CNX5, AT2G42170, AT3G22020, CERK1, AT1G23840, AT5G44290, AT1G59740, AT1G12451, AT1G17860, FH8, AT1G11185, AT3G47380, AT4G22850, AT5G64830, AT3G12020, ENGase85A, ADF11, AT1G62320, SCRL3, ATB' GAMMA, NHX4,
IDD12, Kin3, NHO1, AMY2, AT3G13175, AT1G12990, PSAD-2, AT2G01020, AT5G03700, AT1G51850, CYP705A1, CRK26, UVR8, AT3G15251, AT2G43760, ACLA-3, AT5G54860, AtVEX1, AT2G21300, PHO2, AT3G47110, AT1G11470, AT1G52200, AT3G15250, ALPHA DOX2,
AT2G44220, WRKY36, AT2G28940, AT1G26690, LACS4, AT1G59910, RBL7, AT5G23027, AT1G12250, AT3G26910, FBW2, AT4G20770, AT4G38820, AT3G41979, TO1, G6PD4, CAX4, SPL1, AT4G30640, AT1G77765, AT1G74780, MEK1, AT3G01830, AT4G27740, BAS1,
AT1G65850, AT5G06490, AT1G26773, AT1G80450, SUB, HB24, AT5G62420, AT5G43000, PIRL1, AT5G23340, AT4G40011, KAC1, AT1G52640, AT5G15870, AT3G15518, AT1G59970, PLL2, AT3G21710, AT1G07170, 3BETAHSD/D1, LOG4, NAC101, AT1G33590, AT4G27480, AT3G60590,
AT1G78530, AT5G18210, AT2G29220, AT5G53050, ATSYTF, AT4G32870, mtACP2, WRKY9, NCS1, AT2G13665, AT5G25920, AT1G07160, AT5G07950, AT2G41120, AT1G29290, AT3G29430, AT2G07746, PDE337, AT3G56180, AT1G57700, AT3G57700, AT5G48370, AT2G28460, PHF1, SPPL4,
AT5G41100, AT4G36500, AT1G76970, AT3G01920, AT5G59990, AT1G17850, AT3G13525, AT5G57230, CYP705A6, AT3G58200, ZIP8, AT1G02360, AT5G55131, AT5G20045, AT1G48200, VSR6, AT5G53030, AT3G49400, AT3G27150, AT1G48640, LAC12, AT2G32600, GLP5, AT3G28480, Phox4,
rbcL, CSLB01, AT1G49500, AT5G63200, CYP705A33, AT5G53080, EMB2024, AT4G15670, AT2G17030, AT1G30680, AT3G53770, AT4G16500, AT2G27660, AT3G49130, BRIZ1, AT2G13350, AT1G06135, SOG1, WRKY7, AT2G17760, AT2G22580, BAK1, AT2G01360, P4H5, FRU,
TEJ, VIK, AT3G56680, AT4G02250, NHL3, AT2G30180, PROT2, PLDGAMMA3, AT2G23450, PETC, AT1G64380, AT5G52140, AT1G06320, AT1G05450, AT2G28450, AT5G41170, AT1G76120, AT3G55840, GCS1, PLDGAMMA1, AT4G22530, AT1G59960, AT3G16750, NPR4, AT3G01820,
NiaP, PUB17, PIP5K3, CK1, AT4G16710, CYP705A27, AT1G78830, NAK, AT5G22840, GER1, AT3G16760, AT5G28660, AT4G01380, MED6, NPR1, HAP6, AT2G41640, AT5G62150, AT4G21140, VAD1, MEE16

Regulon: WRKY46 targets
Transcription factor gene: AT2G46400
Family: WRKY
Product: WRKY DNA-binding protein 46
